Peptidyl-diphthamide biosynthesis in Petasospora fabianii

Class: Protein modification. Proteins placed by automatic annotation (unreviewed entries).

Member: 2-(3-amino-3-carboxypropyl)histidine synthase (EC 2.5.1.108). Genes: BON22_0161 (A0A1V2LDM2)
  L-histidyl-[translation elongation factor 2] + S-adenosyl-L-methionine = 2-[(3S)-amino-3-carboxypropyl]-L-histidyl-[translation elongation factor 2] + S-methyl-5'-thioadenosine + H(+) [RHEA:36783]
Member: diphthine methyl ester synthase (EC 2.1.1.314). Genes: BON22_0344 (A0A061AK67)
  2-[(3S)-amino-3-carboxypropyl]-L-histidyl-[translation elongation factor 2] + 4 S-adenosyl-L-methionine = diphthine methyl ester-[translation elongation factor 2] + 4 S-adenosyl-L-homocysteine + 3 H(+) [RHEA:42652]
Member. Genes: BON22_4107 (A0A061AT15)
  2 [3Fe-4S](0)-[protein] + 2 Fe(2+)-[Dph3] + NADH = 2 [4Fe-4S](1+)-[protein] + 2 [Dph3] + NAD(+) + H(+) [RHEA:71239]
  [3Fe-4S](1+)-[protein] + Fe(2+)-[Dph3] = [3Fe-4S](0)-[protein] + Fe(3+)-[Dph3] [RHEA:71235]
Other members. Genes: BON22_3094 (A0A061B2B4), BON22_4317 (A0A1V2L1Q3)
